One subsystem of AGORA2 Fusobacterium russii ATCC 25533, a genome-scale metabolic model of Fusobacterium russii ATCC 25533, version 2.01: 15 reactions and 5 genes.

1. 8-amino-7-oxononanoate synthase, EC 2.3.1.47
   L-alanine + H+ + Pimeloyl-CoA <-> 8-Amino-7-oxononanoate + CO2 + CoA  (cytosol)

2. adenosylmethionine-8-amino-7-oxononanoate transaminase, EC 2.6.1.62
   8-Amino-7-oxononanoate + S-Adenosyl-L-methionine <-> S-Adenosyl-4-methylthio-2-oxobutanoate + 7,8-Diaminononanoate  (cytosol)
   Genes: 1278306.3.1378.peg

3. dethiobiotin synthase, EC 6.3.3.3
   ATP + CO2 + 7,8-Diaminononanoate -> ADP + Dethiobiotin + 3 H+ + phosphate  (cytosol)
   Genes: 1278306.3.1377.peg

4. Biotin synthase, EC 2.8.1.6
   S-Adenosyl-L-methionine + Dethiobiotin + Sulfur -> Biotin + 5-Deoxyadenosine + H+ + L-methionine  (cytosol)
   Genes: 1278306.3.1376.peg

5. 8-amino-7-oxononanoate synthase (pimeloyl-ACP), EC 2.3.1.47
   L-alanine + H+ + Pimeloyl-ACP <-> 8-Amino-7-oxononanoate + acyl carrier protein + CO2  (cytosol)
   Genes: 1278306.3.peg.201

6. Malonyl-CoA methyltransferase BioC, EC 2.1.1.197
   S-Adenosyl-L-methionine + Malonyl-CoA -> S-Adenosyl-L-homocysteine + Malonyl-CoA methyl ester  (cytosol)

7. Malonyl-CoA condensation catalyzed by FabH
   H+ + Malonyl-[acyl-carrier protein] + Malonyl-CoA methyl ester -> 3-ketoglutaryl-ACP methyl ester + CO2 + CoA  (cytosol)

8. 3-ketoacyl-ACP-reductase (FabG)
   3-ketoglutaryl-ACP methyl ester + H+ + NADPH -> 3-hydroxyglutaryl-ACP methyl ester + NADP+  (cytosol)

9. 3-hydroxyacyl-ACP-dehydratase (FabZ)
   3-hydroxyglutaryl-ACP methyl ester -> Enoylglutaryl-ACP methyl ester + H2O  (cytosol)

10. Enoyl-ACP-reductase (FabI)
   Enoylglutaryl-ACP methyl ester + H+ + NADPH -> Glutaryl-ACP methyl ester + NADP+  (cytosol)

11. Glutaryl-ACP condensation catalyzed by FabB or FabF
   Glutaryl-ACP methyl ester + H+ + Malonyl-[acyl-carrier protein] -> 3-ketopimeloyl-ACP methyl ester + acyl carrier protein + CO2  (cytosol)

12. 3-ketoacyl-ACP-reductase (FabG)
   3-ketopimeloyl-ACP methyl ester + H+ + NADPH -> 3-hydroxypimeloyl-ACP methyl ester + NADP+  (cytosol)

13. 3-hydroxyacyl-ACP-dehydratase (FabZ)
   3-hydroxypimeloyl-ACP methyl ester -> Enoylpimeloyl-ACP methyl ester + H2O  (cytosol)

14. Enoyl-ACP-reductase (FabI)
   Enoylpimeloyl-ACP methyl ester + H+ + NADPH -> NADP+ + Pimeloyl-ACP methyl ester  (cytosol)

15. Cleavage of ester from pimeloyl-ACP methyl ester (BioH), EC 3.1.1.85
   H2O + Pimeloyl-ACP methyl ester -> H+ + methanol + Pimeloyl-ACP  (cytosol)
   Genes: 1278306.3.200_8.peg

Subsystem: Biotin metabolism